Organism: Maricaulis maris MCS10, genome GCF_000014745.1 (Alphaproteobacteria); 1 of 4 orthologous groups of one pathway present.

- TamB, Autotransporter translocation and assembly protein TamB (COG2911): MMAR10_RS13650 (WP_041637023.1, 1359 aa)
Not found in this genome: FhaC (COG2831), Hia (COG5295), EstA (COG5571)

Pathway or system: Type V secretion system.
